Methylglyoxal degradation in Saccharomyces kudriavzevii IFO 1802

Class: Secondary metabolite metabolism. Proteins placed by automatic annotation (unreviewed entries).

Sub-pathway: (R)-lactate from methylglyoxal
Step 1 of 2: lactoylglutathione lyase (EC 4.4.1.5). Genes: YML004C (SKUD_204305, J6EIX6)
  (R)-S-lactoylglutathione = methylglyoxal + glutathione [RHEA:19069]
Step 2 of 2: hydroxyacylglutathione hydrolase (EC 3.1.2.6). Genes: YOR040W (SKUD_201507, J4U2A6), YDR272W (SKUD_184502, J6ED76)
  an S-(2-hydroxyacyl)glutathione + H2O = a 2-hydroxy carboxylate + glutathione + H(+) [RHEA:21864]
  (R)-S-lactoylglutathione + H2O = (R)-lactate + glutathione + H(+) [RHEA:25245]
